Roseitalea-porphyridii (paromita98/RECONSTRUCTION-OF-GENOME-SCALE-METABOLIC-MODEL): PWY-8148
Organism: Roseitalea porphyridii
6 reactions and 1 gene.

1. ATP:NAD+ 2'-phosphotransferase (rxn00077_c0), EC 2.7.1.23
   ATP + NAD → H+ + ADP + NADP  (cytosol)
   Genes: NZ_CP036532_1_1976783_1977478
   KEGG R00104; MetaNetX MNXR101882

2. NAD kinase (GTP) (rxn10056_c0), EC 2.7.1.23
   NAD + GTP → H+ + NADP + GDP  (cytosol)
   Genes: NZ_CP036532_1_1976783_1977478

3. NAD kinase (dATP) (rxn10057_c0), EC 2.7.1.23
   NAD + dATP → H+ + NADP + dADP  (cytosol)
   Genes: NZ_CP036532_1_1976783_1977478

4. NAD kinase (dGTP) (rxn10058_c0), EC 2.7.1.23
   NAD + dGTP → H+ + NADP + dGDP  (cytosol)
   Genes: NZ_CP036532_1_1976783_1977478

5. NAD kinase (dCTP) (rxn10059_c0), EC 2.7.1.23
   NAD + dCTP → H+ + NADP + dCDP  (cytosol)
   Genes: NZ_CP036532_1_1976783_1977478

6. NAD kinase (dTTP) (rxn10060_c0), EC 2.7.1.23
   NAD + TTP → H+ + NADP + dTDP  (cytosol)
   Genes: NZ_CP036532_1_1976783_1977478